Lipopolysaccharide biosynthesis in Rhodanobacter lindaniclasticus

Class: Bacterial outer membrane biogenesis. Proteins placed by automatic annotation (unreviewed entries).

Member: 3-deoxy-8-phosphooctulonate synthase (EC 2.5.1.55). Genes: kdsA (B1991_12265, A0A4V3USF8)
  D-arabinose 5-phosphate + phosphoenolpyruvate + H2O = 3-deoxy-alpha-D-manno-2-octulosonate-8-phosphate + phosphate [RHEA:14053]
Member: Kdo2-lipid IVA acyltransferase (EC 2.3.1.241). Genes: lpxL (B1991_05945, A0A4S3KJ96)
  an alpha-Kdo-(2->4)-alpha-Kdo-(2->6)-lipid IVA + a fatty acyl-[ACP] = an alpha-Kdo-(2->4)-alpha-Kdo-(2->6)-(acyl)-lipid IVA + holo-[ACP] [RHEA:69396]
